L-arginine biosynthesis in Hesseltinella vesiculosa

Class: Amino-acid biosynthesis. Proteins placed by automatic annotation (unreviewed entries).

Sub-pathway: N(2)-acetyl-L-ornithine from L-glutamate
Step 1 of 4: amino-acid N-acetyltransferase (EC 2.3.1.1). Genes: DM01DRAFT_1319617 (A0A1X2GN71)
  L-glutamate + acetyl-CoA = N-acetyl-L-glutamate + CoA + H(+) [RHEA:24292]
Step 1 of 4: amino-acid N-acetyltransferase (EC 2.3.1.1); glutamate N-acetyltransferase (EC 2.3.1.35). Genes: DM01DRAFT_1323400 (A0A1X2GEV1)
  L-glutamate + acetyl-CoA = N-acetyl-L-glutamate + CoA + H(+) [RHEA:24292]
  N(2)-acetyl-L-ornithine + L-glutamate = N-acetyl-L-glutamate + L-ornithine [RHEA:15349]
Step 2 of 4: acetylglutamate kinase (EC 2.7.2.8). Genes: DM01DRAFT_1380453 (A0A1X2GUD7)
  N-acetyl-L-glutamate + ATP = N-acetyl-L-glutamyl 5-phosphate + ADP [RHEA:14629]

Not placed at a step:
Other members. Genes: DM01DRAFT_1337885 (A0A1X2GC21), DM01DRAFT_1342556 (A0A1X2GUB7)
